Photosystem I in Peribacillus butanolivorans PHB-7a

Genome GCF_003410415.1 (Bacilli); 1 of 17 orthologous groups present.

- Ycf37, Photosystem I assembly protein Ycf37, contains TPR repeats (COG5714): DTO10_RS10015 (WP_053348606.1, 500 aa)
Not found in this genome: PsaA (COG5701), PsaB (COG5702), PsaC (COG5703), PsaD (COG5704), PsaE (COG5705), PsaF (COG5706), PsaI (COG5707), PsaJ (COG5708), PsaK (COG5709), PsaL (COG5710), PsaM (COG5711), Ycf4 (COG5712), Ycf3 (COG5713), Ycf33 (COG5715), LHCA5 (COG5743), PsaX (COG5745)
